# Cell cycle organisation > mitosis and meiosis > metaphase to anaphase transition > Anaphase-Promoting Complex/Cyclosome (APC/C)-dependent ubiquitination

Organism: Gossypium hirsutum
Source: MapMan bin assignment (PLAZA 5.0)

Cell cycle organisation > mitosis and meiosis > metaphase to anaphase transition > Anaphase-Promoting Complex/Cyclosome (APC/C)-dependent ubiquitination > APC/C E3 ubiquitin protein ligase complex (22):
Gohir.D01G042704 Gohir.D13G076900 Gohir.D03G058800 Gohir.D03G013600 Gohir.A02G118200 Gohir.A10G020800 Gohir.A01G053400 Gohir.A11G157200 Gohir.A02G166400 Gohir.D10G224100 Gohir.A13G196000 Gohir.A10G240100 Gohir.D11G164200 Gohir.A10G161600 Gohir.A10G215100 Gohir.D10G252000 Gohir.A13G077700 Gohir.A05G025700 Gohir.D05G027200 Gohir.D10G021600 Gohir.D13G201100 Gohir.D10G168100

Cell cycle organisation > mitosis and meiosis > metaphase to anaphase transition > Anaphase-Promoting Complex/Cyclosome (APC/C)-dependent ubiquitination > E2 ubiquitin-conjugating protein (6):
Gohir.A05G297300 Gohir.A05G413000 Gohir.A07G122700 Gohir.D04G003100 Gohir.D05G297200 Gohir.D07G126600

Cell cycle organisation > mitosis and meiosis > metaphase to anaphase transition > Anaphase-Promoting Complex/Cyclosome (APC/C)-dependent ubiquitination > activator protein (FZR) (8):
- Gohir.A12G223800
- Gohir.A09G193600
- Gohir.D08G195600
- Gohir.D09G187800
- Gohir.A08G177200
- Gohir.D10G232900
- Gohir.D12G226400
- Gohir.A10G220700

Cell cycle organisation > mitosis and meiosis > metaphase to anaphase transition > Anaphase-Promoting Complex/Cyclosome (APC/C)-dependent ubiquitination > activator protein (CDC20) (8):
- Gohir.A09G050300
- Gohir.A11G010700
- Gohir.A11G010800
- Gohir.A11G011100
- Gohir.A11G011300
- Gohir.D09G043000
- Gohir.D11G009900
- Gohir.D11G010400

Cell cycle organisation > mitosis and meiosis > metaphase to anaphase transition > Anaphase-Promoting Complex/Cyclosome (APC/C)-dependent ubiquitination > regulatory protein (OSD1/UVI4) (2):
Gohir.A11G313900 Gohir.D11G331100

Identifier: 13.3.3.1
Parent bin: Cell cycle organisation > mitosis and meiosis > metaphase to anaphase transition
Child terms with annotated genes: Cell cycle organisation > mitosis and meiosis > metaphase to anaphase transition > Anaphase-Promoting Complex/Cyclosome (APC/C)-dependent ubiquitination > APC/C E3 ubiquitin protein ligase complex (22); Cell cycle organisation > mitosis and meiosis > metaphase to anaphase transition > Anaphase-Promoting Complex/Cyclosome (APC/C)-dependent ubiquitination > E2 ubiquitin-conjugating protein (6); Cell cycle organisation > mitosis and meiosis > metaphase to anaphase transition > Anaphase-Promoting Complex/Cyclosome (APC/C)-dependent ubiquitination > activator protein (FZR) (8); Cell cycle organisation > mitosis and meiosis > metaphase to anaphase transition > Anaphase-Promoting Complex/Cyclosome (APC/C)-dependent ubiquitination > activator protein (CDC20) (8); Cell cycle organisation > mitosis and meiosis > metaphase to anaphase transition > Anaphase-Promoting Complex/Cyclosome (APC/C)-dependent ubiquitination > regulatory protein (OSD1/UVI4) (2)
